Organism: Oryza sativa Japonica Group
Source: MapMan bin assignment (MapMan store resource 541)

Genes assigned to this bin (1):
- LOC107277417 (pentatricopeptide repeat-containing protein At1g25360)

MapMan bin: RNA processing > organelle machinery > RNA modification > C-to-U RNA editing > PPR-type RNA editing factor activities > RNA editing factor (OTP90)
Identifier: 16.6.2.2.4.57
Parent bin: RNA processing > organelle machinery > RNA modification > C-to-U RNA editing > PPR-type RNA editing factor activities
